# Secondary metabolism > terpenoids > carotenoid biosynthesis > xanthophylls > carotenoid hydroxylase activities > carotenoid beta-ring hydroxylase (BCH)

Organism: Solanum lycopersicum
Source: MapMan bin assignment (PLAZA 5.0)

Genes assigned to this bin (2):
- CrtR-b1 (beta-carotene hydroxylase)
- CrtR-b2 (beta-carotene hydroxylase)

Identifier: 9.1.6.2.1.1
Parent bin: Secondary metabolism > terpenoids > carotenoid biosynthesis > xanthophylls > carotenoid hydroxylase activities
